Organism: Melopsittacus undulatus. Proteins placed by automatic annotation (unreviewed entries).

Sub-pathway: L-glutamate from L-proline
Step 2 of 2: L-glutamate gamma-semialdehyde dehydrogenase (EC 1.2.1.88). Genes: LOC101878785 (A0A8C6JPV5)
  L-glutamate 5-semialdehyde + NAD(+) + H2O = L-glutamate + NADH + 2 H(+) [RHEA:30235]

Pathway: L-proline degradation into L-glutamate (amino-acid degradation) in Melopsittacus undulatus.
